A KEGG organism pathway
Organism: Roseovarius sp. AK1035 (Prokaryotes > Bacteria > Alphaproteobacteria > Roseovarius)
Projected from a reference pathway through KEGG orthologs, so not all of it need apply to this organism.

Genes:
RAK1035_3089: NADH ubiquinone oxidoreductase chain
RAK1035_3088: NADH-ubiquinone oxidoreductase chain
RAK1035_3087: NADH-ubiquinone oxidoreductase chain

Name of this pathway: Oxidative phosphorylation - Roseovarius sp. AK1035
KEGG pathway rok00190
Class: Metabolism > Energy metabolism

Modules complete in this genome:
Fumarate reductase, prokaryotes (M00150)
Cytochrome c oxidase, cbb3-type (M00156)
NADH:quinone oxidoreductase, prokaryotes (M00144)
Succinate dehydrogenase, prokaryotes (M00149)
Cytochrome c oxidase, prokaryotes (M00155)
F-type ATPase, prokaryotes and chloroplasts (M00157)
